Organism: Phenylobacterium parvum. Proteins placed by automatic annotation (unreviewed entries).

Sub-pathway: 5-phospho-alpha-D-ribose 1-diphosphate from D-ribose 5-phosphate (route I)
Step 1 of 1: ribose-phosphate diphosphokinase (EC 2.7.6.1). Genes: prs (HYN04_03390, A0A2Z3HQ11)
  D-ribose 5-phosphate + ATP = 5-phospho-alpha-D-ribose 1-diphosphate + AMP + H(+) [RHEA:15609]

Pathway: 5-phospho-alpha-D-ribose 1-diphosphate biosynthesis (metabolic intermediate biosynthesis) in Phenylobacterium parvum.
